Organism: Tumebacillus avium. Proteins placed by automatic annotation (unreviewed entries).

Sub-pathway: menaquinol from 1,4-dihydroxy-2-naphthoate
Step 1 of 2: 1,4-dihydroxy-2-naphthoate polyprenyltransferase (EC 2.5.1.74). Genes: menA (CBW65_12355, A0A1Y0IMI1)
  an all-trans-polyprenyl diphosphate + 1,4-dihydroxy-2-naphthoate + H(+) = a 2-demethylmenaquinol + CO2 + diphosphate [RHEA:26478]
Step 2 of 2: demethylmenaquinone methyltransferase (EC 2.1.1.163). Genes: menG (CBW65_19820, A0A1Y0IQW1)
  a 2-demethylmenaquinol + S-adenosyl-L-methionine = a menaquinol + S-adenosyl-L-homocysteine + H(+) [RHEA:42640]

Not placed at a step:
Member: futalosine hydrolase (EC 3.2.2.26). Genes: mqnB (CBW65_09890, A0A1Y0IWL5)
  futalosine + H2O = dehypoxanthine futalosine + hypoxanthine [RHEA:25904]
Member: aminodeoxyfutalosine synthase (EC 2.5.1.120). Genes: mqnE (CBW65_19810, A0A1Y0IT56)
  3-[(1-carboxyvinyl)-oxy]benzoate + S-adenosyl-L-methionine + H2O = 6-amino-6-deoxyfutalosine + hydrogencarbonate + L-methionine + H(+) [RHEA:33075]
Member: cyclic dehypoxanthinyl futalosine synthase (EC 1.21.98.1). Genes: mqnC (CBW65_19800, A0A1Y0IUH2)
  dehypoxanthine futalosine + S-adenosyl-L-methionine = cyclic dehypoxanthinylfutalosinate + 5'-deoxyadenosine + L-methionine + H(+) [RHEA:33083]
Member: 5,8-dihydroxy-2-naphthoate synthase (EC 4.1.99.29). Genes: mqnD (CBW65_09895, A0A1Y0ILU4)
  cyclic dehypoxanthinylfutalosinate = 1,4-dihydroxy-6-naphthoate + dihydroxyacetone [RHEA:33087]
Member: chorismate dehydratase (EC 4.2.1.151). Genes: mqnA (CBW65_19805, A0A1Y0IU02)
  chorismate = 3-[(1-carboxyvinyl)-oxy]benzoate + H2O [RHEA:40051]

Pathway: menaquinone biosynthesis (quinol/quinone metabolism) in Tumebacillus avium.
